MapMan bin: Coenzyme metabolism > pyridoxalphosphate biosynthesis
Species: Daucus carota
Database: MapMan bin assignment (PLAZA 5.0)
Identifier: 7.7
Parent bin: Coenzyme metabolism
Child terms with annotated genes: Coenzyme metabolism > pyridoxalphosphate biosynthesis > pyridoxal 5'-phosphate synthase complex (7); Coenzyme metabolism > pyridoxalphosphate biosynthesis > salvage biosynthetic pathway (1)

Coenzyme metabolism > pyridoxalphosphate biosynthesis > pyridoxal 5'-phosphate synthase complex (7):
DCAR_002647, DCAR_006056, DCAR_007564, DCAR_024024, DCAR_026327, DCAR_028849, DCAR_029718

Coenzyme metabolism > pyridoxalphosphate biosynthesis > salvage biosynthetic pathway (1):
- DCAR_025877
